D-alanine biosynthesis in Jiangella rhizosphaerae

Class: Amino-acid biosynthesis. Proteins placed by automatic annotation (unreviewed entries).

Sub-pathway: D-alanine from L-alanine
Step 1 of 1: alanine racemase (EC 5.1.1.1). Genes: alr (DY240_18480, A0A418KMT7)
  L-alanine = D-alanine [RHEA:20249]
